Organism: Spirosoma telluris. Proteins placed by automatic annotation (unreviewed entries).

Sub-pathway: D-xylulose 5-phosphate from L-arabinose (bacterial route)
Step 1 of 3: L-arabinose isomerase (EC 5.3.1.4). Genes: araA (HMF3257_33995, A0A327NR81)
  beta-L-arabinopyranose = L-ribulose [RHEA:14821]
Step 2 of 3: ribulokinase (EC 2.7.1.16). Genes: araB (HMF3257_34000, A0A327NR29)
  D-ribulose + ATP = D-ribulose 5-phosphate + ADP + H(+) [RHEA:17601]
  L-ribulose + ATP = L-ribulose 5-phosphate + ADP + H(+) [RHEA:22072]

Pathway: L-arabinose degradation via L-ribulose (carbohydrate degradation) in Spirosoma telluris.
